Organism: Citrus clementina. PlantSEED functional roles with their genes and reactions; genes were assigned by protein similarity to curated Arabidopsis enzymes.

UDP-glucose 4,6-dehydratase (EC 4.2.1.76)
  genes: Ciclev10030887m, Ciclev10010306m, Ciclev10019182m
  UDP-glucose => H2O + UDP-4-oxo-6-deoxy-D-glucose
UDP-4-dehydro-rhamnose reductase (EC 1.1.1.-)
  genes: Ciclev10030887m, Ciclev10010306m, Ciclev10019182m, Ciclev10021340m
  NADPH + H+ + UDP-4-oxo-6-deoxy-D-glucose <=> NADP + UDP-L-rhamnose

PlantSEED subsystem: UDP-L-rhamnose Biosynthesis.
Class: Carbohydrates
MetaCyc pathways covered: UDP-β-L-rhamnose biosynthesis